Pathway: Exopolysaccharide biosynthesis - Streptomyces lydicus A02
KEGG pathway sld00543
Organism: Streptomyces lydicus A02 (Prokaryotes > Bacteria > Actinomycetota > Streptomyces)
Genes are placed on KEGG's reference pathway by orthology. The organism may not use every step.
Class: Metabolism > Glycan biosynthesis and metabolism

## Genes
T261_2704: Decaprenyl-phosphate N-acetylglucosaminephosphotransferase [K02851; EC 2.7.8.33, 2.7.8.35]
